A KEGG organism pathway
Organism: Meriones unguiculatus (Mongolian gerbil) (Eukaryotes > Animals > Mammals > Rodents)
Projected from a reference pathway through KEGG orthologs, so not all of it need apply to this organism.

Genes:
  Ube3a (110539331): ubiquitin-protein ligase E3A isoform X1 [K10587; EC 2.3.2.26]
  Cop1 (110539372): E3 ubiquitin-protein ligase COP1 isoform X1 [K10143; EC 2.3.2.27]
  Uba1 (110539393): ubiquitin-like modifier-activating enzyme 1 [K03178; EC 6.2.1.45]
  110539644: elongin-C-like [K03872]
  Cul4b (110539746): cullin-4B isoform X1 [K10609]
  110539792: ubiquitin-conjugating enzyme E2 D2B [K06689; EC 2.3.2.23]
  Trim37 (110540066): E3 ubiquitin-protein ligase TRIM37 isoform X1 [K10608; EC 2.3.2.27]
  110540421: ubiquitin-like modifier-activating enzyme 1 Y [K03178; EC 6.2.1.45]
  110540431: ubiquitin-ribosomal protein eS31 fusion protein-like [K02977]
  Cblb (110540535): E3 ubiquitin-protein ligase CBL-B isoform X1 [K22517; EC 2.3.2.27]
  Ube2d1 (110540632): ubiquitin-conjugating enzyme E2 D1 isoform X1 [K06689; EC 2.3.2.23]
  Klhl13 (110541239): kelch-like protein 13 isoform X1 [K10447]
  110541492: ubiquitin-ribosomal protein eS31 fusion protein-like [K02977]
  Klhl9 (110542035): kelch-like protein 9 [K10447]
  Xiap (110542115): E3 ubiquitin-protein ligase XIAP [K04725; EC 2.3.2.27]
  110543957: LOW QUALITY PROTEIN: ubiquitin-like [K02927]
  110544136: ubiquitin-conjugating enzyme E2 D4-like isoform X2 [K06689; EC 2.3.2.23]
  Ube2a (110544282): ubiquitin-conjugating enzyme E2 A [K10573; EC 2.3.2.23]
  Ube2g2 (110545083): ubiquitin-conjugating enzyme E2 G2 [K04555; EC 2.3.2.23]
  Anapc7 (110545320): anaphase-promoting complex subunit 7 isoform X1 [K03354]
  Anapc5 (110545327): anaphase-promoting complex subunit 5 isoform X1 [K03352]
  110545413: ubiquitin-conjugating enzyme E2 D3-like [K06689; EC 2.3.2.23]
  Cdc27 (110545634): cell division cycle protein 27 homolog isoform X1 [K03350]
  Mgrn1 (110545938): E3 ubiquitin-protein ligase MGRN1 isoform X1 [K10604; EC 2.3.2.27]
  Elob (110545975): elongin-B [K03873]
  Ube2d4 (110546083): ubiquitin-conjugating enzyme E2 D4 isoform X1 [K06689; EC 2.3.2.23]
  Ercc8 (110546132): DNA excision repair protein ERCC-8 isoform X3 [K10570]
  Wwp2 (110546169): NEDD4-like E3 ubiquitin-protein ligase WWP2 [K05630; EC 2.3.2.26]
  Nedd4l (110546616): E3 ubiquitin-protein ligase NEDD4-like isoform X1 [K13305; EC 2.3.2.26]
  Map3k1 (110546648): mitogen-activated protein kinase kinase kinase 1 isoform X3 [K04416; EC 2.7.11.25]
  Smurf2 (110547040): E3 ubiquitin-protein ligase SMURF2 isoform X1 [K04678; EC 2.3.2.26]
  Ube2r2 (110547126): ubiquitin-conjugating enzyme E2 R2 isoform X1 [K02207; EC 2.3.2.23]
  Ube3b (110547264): ubiquitin-protein ligase E3B isoform X1 [K10588; EC 2.3.2.26]
  Ube2j1 (110547369): ubiquitin-conjugating enzyme E2 J1 isoform X1 [K10578; EC 2.3.2.23]
  Cul1 (110547501): cullin-1 [K03347]
  Fbxw11 (110547815): F-box/WD repeat-containing protein 11 isoform X5 [K03362]
  Anapc10 (110547832): anaphase-promoting complex subunit 10 [K03357]
  Ddb1 (110548072): DNA damage-binding protein 1 isoform X2 [K10610]
  Prpf19 (110548088): pre-mRNA-processing factor 19 isoform X1 [K10599; EC 2.3.2.27]
  Fbxo2 (110548152): F-box only protein 2 [K10099]
  Ube4b (110548154): ubiquitin conjugation factor E4 B isoform X2 [K10597; EC 2.3.2.27]
  110548403: ubiquitin-ribosomal protein eL40 fusion protein-like isoform X1 [K02927]
  110548502: ubiquitin-ribosomal protein eS31 fusion protein-like [K02977]
  Fzr1 (110548514): fizzy-related protein homolog [K03364]
  Stub1 (110548719): E3 ubiquitin-protein ligase CHIP isoform X2 [K09561; EC 2.3.2.27]
  Ube2i (110548728): SUMO-conjugating enzyme UBC9 [K10577]
  Anapc11 (110548824): anaphase-promoting complex subunit 11 [K03358]
  Vhl (110548945): von Hippel-Lindau disease tumor suppressor [K03871]
  Ube4a (110549095): ubiquitin conjugation factor E4 A [K10596; EC 2.3.2.27]
  Nedd4 (110549134): E3 ubiquitin-protein ligase NEDD4 isoform X4 [K10591; EC 2.3.2.26]
  Uba52 (110549162): ubiquitin-ribosomal protein eL40 fusion protein [K02927]
  Herc1 (110549284): probable E3 ubiquitin-protein ligase HERC1 isoform X1 [K10594; EC 2.3.2.26]
  Syvn1 (110549320): E3 ubiquitin-protein ligase synoviolin [K10601; EC 2.3.2.27]
  Ube2c (110549422): ubiquitin-conjugating enzyme E2 C [K06688; EC 2.3.2.23]
  Cul5 (110549467): cullin-5 [K10612]
  Ube2b (110549623): ubiquitin-conjugating enzyme E2 B [K10574; EC 2.3.2.23]
  Skp1 (110549633): S-phase kinase-associated protein 1 isoform X2 [K03094]
  Nhlrc1 (110549711): E3 ubiquitin-protein ligase NHLRC1 [K10602; EC 2.3.2.27]
  Ubb (110549783): polyubiquitin-B [K08770]
  Socs3 (110550317): suppressor of cytokine signaling 3 [K04696]
  Cul7 (110550336): cullin-7 isoform X1 [K10613]
  Ube2ql1 (110550385): ubiquitin-conjugating enzyme E2Q-like protein 1 [K10582; EC 2.3.2.23]
  Rbx1 (110550435): E3 ubiquitin-protein ligase RBX1 [K03868; EC 2.3.2.32]
  Pias1 (110550529): E3 SUMO-protein ligase PIAS1 isoform X1 [K04706; EC 2.3.2.-]
  Itch (110550572): E3 ubiquitin-protein ligase Itchy homolog isoform X1 [K05632; EC 2.3.2.26]
  Ddb2 (110550733): DNA damage-binding protein 2 [K10140]
  Brca1 (110550902): breast cancer type 1 susceptibility protein isoform X1 [K10605; EC 2.3.2.27]
  Ube2h (110550975): ubiquitin-conjugating enzyme E2 H isoform X1 [K10576; EC 2.3.2.23]
  Uba2 (110551267): SUMO-activating enzyme subunit 2 isoform X1 [K10685; EC 6.2.1.45]
  Cdc16 (110551292): cell division cycle protein 16 homolog isoform X1 [K03353]
  Cdc34 (110551371): ubiquitin-conjugating enzyme E2 R1 isoform X1 [K02207; EC 2.3.2.23]
  Anapc1 (110551399): anaphase-promoting complex subunit 1 [K03348]
  Uba3 (110551651): NEDD8-activating enzyme E1 catalytic subunit isoform X1 [K10686; EC 6.2.1.64]
  Fbxw8 (110551841): F-box/WD repeat-containing protein 8 [K10264]
  Ube2l6 (110551968): ubiquitin/ISG15-conjugating enzyme E2 L6 isoform X3 [K04553; EC 2.3.2.23]
  Ube2q2 (110551982): ubiquitin-conjugating enzyme E2 Q2 isoform X1 [K10582; EC 2.3.2.23]
  110552133: ubiquitin-conjugating enzyme E2 E2 [K20217; EC 2.3.2.23]
  Ube2e1 (110552134): ubiquitin-conjugating enzyme E2 E1 isoform X2 [K20217; EC 2.3.2.23]
  Ube2e3 (110552206): ubiquitin-conjugating enzyme E2 E3 isoform X2 [K20217; EC 2.3.2.23]
  Anapc16 (110552292): anaphase-promoting complex subunit 16 isoform X1 [K25229]
  Det1 (110552438): DET1 homolog [K10571]
  Fbxw7 (110552508): F-box/WD repeat-containing protein 7 isoform X1 [K10260]
  Cul3 (110552883): cullin-3 isoform X1 [K03869]
  Cdc20 (110552922): cell division cycle protein 20 homolog [K03363]
  Ube2z (110553421): ubiquitin-conjugating enzyme E2 Z [K10585; EC 2.3.2.23]
  Birc3 (110553751): baculoviral IAP repeat-containing protein 3 isoform X1 [K16060]
  Birc2 (110553757): baculoviral IAP repeat-containing protein 2 isoform X4 [K16060]
  Ppil2 (110553799): RING-type E3 ubiquitin-protein ligase PPIL2 [K10598; EC 5.2.1.8]
  Ube2d2 (110554080): ubiquitin-conjugating enzyme E2 D2 isoform X2 [K06689; EC 2.3.2.23]
  Ube2f (110554313): NEDD8-conjugating enzyme UBE2F isoform X1 [K10687; EC 2.3.2.34]
  Ubc (110554559): polyubiquitin-C [K08770]
  Birc7 (110554792): baculoviral IAP repeat-containing protein 7 [K16061]
  Pml (110554829): protein PML isoform X1 [K10054; EC 2.3.2.-]
  Prkn (110554861): E3 ubiquitin-protein ligase parkin isoform X1 [K04556; EC 2.3.2.31]
  Herc4 (110554868): probable E3 ubiquitin-protein ligase HERC4 isoform X1 [K10615; EC 2.3.2.26]
  Socs1 (110555271): suppressor of cytokine signaling 1 [K04694]
  Rnf7 (110555295): RING-box protein 2 isoform X1 [K10611]
  Rhobtb1 (110555375): rho-related BTB domain-containing protein 1 isoform X1 [K07868]
  Rchy1 (110555423): RING finger and CHY zinc finger domain-containing protein 1 [K10144; EC 2.3.2.27]
  Ube2u (110555554): ubiquitin-conjugating enzyme E2 U isoform X1 [K10584; EC 2.3.2.23]
  Cdc26 (110555570): anaphase-promoting complex subunit CDC26 [K03359]
  Pias4 (110555610): E3 SUMO-protein ligase PIAS4 [K16065; EC 2.3.2.27]
  Smurf1 (110555644): E3 ubiquitin-protein ligase SMURF1 isoform X3 [K04678; EC 2.3.2.26]
  110555683: ubiquitin-conjugating enzyme E2 C [K06688; EC 2.3.2.23]
  Keap1 (110555771): kelch-like ECH-associated protein 1 [K10456]
  Aire (110556100): autoimmune regulator isoform X1 [K10603]
  Btrc (110556200): F-box/WD repeat-containing protein 1A isoform X4 [K03362]
  110556264: anaphase-promoting complex subunit 13-like [K12456]
  Herc3 (110556462): probable E3 ubiquitin-protein ligase HERC3 isoform X1 [K10614; EC 2.3.2.26]
  110556561: ubiquitin-ribosomal protein eS31 fusion protein-like [K02977]
  110556831: LOW QUALITY PROTEIN: anaphase-promoting complex subunit 15-like [K25228]
  Trip12 (110556887): E3 ubiquitin-protein ligase TRIP12 isoform X1 [K10590; EC 2.3.2.26]
  Ubr5 (110556927): E3 ubiquitin-protein ligase UBR5 isoform X1 [K10593; EC 2.3.2.26]
  Anapc2 (110557011): anaphase-promoting complex subunit 2 [K03349]
  Rhobtb2 (110557079): rho-related BTB domain-containing protein 2 [K07868]
  Rps27a (110557352): ubiquitin-ribosomal protein eS31 fusion protein [K02977]
  Traf6 (110557497): TNF receptor-associated factor 6 [K03175; EC 2.3.2.27]
  Anapc15 (110557542): anaphase-promoting complex subunit 15 isoform X1 [K25228]
  Eloc (110557616): elongin-C [K03872]
  Fancl (110557696): E3 ubiquitin-protein ligase FANCL isoform X1 [K10606; EC 2.3.2.27]
  Birc6 (110557936): baculoviral IAP repeat-containing protein 6 isoform X1 [K10586; EC 2.3.2.23]
  Herc2 (110557958): E3 ubiquitin-protein ligase HERC2 isoform X1 [K10595; EC 2.3.2.26]
  Cul2 (110558295): cullin-2 isoform X2 [K03870]
  110558357: ubiquitin-ribosomal protein eS31 fusion protein-like [K02977]
  Anapc13 (110558390): anaphase-promoting complex subunit 13 [K12456]
  Cdc23 (110558470): cell division cycle protein 23 homolog [K03355]
  Ube2d3 (110558601): ubiquitin-conjugating enzyme E2 D3 [K06689; EC 2.3.2.23]
  Ubox5 (110558616): RING finger protein 37 isoform X1 [K10600; EC 2.3.2.27]
  Anapc4 (110558702): anaphase-promoting complex subunit 4 [K03351]
  Ube2l3 (110559206): ubiquitin-conjugating enzyme E2 L3 isoform X1 [K04552; EC 2.3.2.23]
  Ube2n (110559374): ubiquitin-conjugating enzyme E2 N [K10580; EC 2.3.2.23]
  Cul4a (110559734): cullin-4A isoform X1 [K10609]
  110559915: ubiquitin-conjugating enzyme E2 L3-like [K04552; EC 2.3.2.23]
  Ube2j2 (110560202): ubiquitin-conjugating enzyme E2 J2 isoform X1 [K04554; EC 2.3.2.23]
  Pias3 (110560313): E3 SUMO-protein ligase PIAS3 isoform X1 [K16064; EC 2.3.2.-]
  Siah1 (110560655): E3 ubiquitin-protein ligase SIAH1 [K04506; EC 2.3.2.27]
  Ube2s (110561075): ubiquitin-conjugating enzyme E2 S [K10583; EC 2.3.2.23]
  Ube2g1 (110561124): ubiquitin-conjugating enzyme E2 G1 [K10575; EC 2.3.2.23]
  Trim32 (110561304): E3 ubiquitin-protein ligase TRIM32 [K10607; EC 2.3.2.27]
  Sae1 (110561314): SUMO-activating enzyme subunit 1 [K10684; EC 6.2.1.45]
  110561467: ubiquitin-conjugating enzyme E2 N-like [K10580; EC 2.3.2.23]
  110561701: ubiquitin-ribosomal protein eS31 fusion protein-like [K02977]
  Ube2q1 (110562047): ubiquitin-conjugating enzyme E2 Q1 isoform X1 [K10582; EC 2.3.2.23]
  Ube2k (110562053): ubiquitin-conjugating enzyme E2 K isoform X1 [K04649; EC 2.3.2.23]
  Mdm2 (110562241): E3 ubiquitin-protein ligase Mdm2 isoform X2 [K06643; EC 2.3.2.27]
  110562462: ubiquitin-conjugating enzyme E2 Q2-like [K10582; EC 2.3.2.23]
  110562520: E3 SUMO-protein ligase PIAS2-like [K16063; EC 2.3.2.-]
  Cbl (110562581): E3 ubiquitin-protein ligase CBL isoform X2 [K04707; EC 2.3.2.27]
  Ube2m (110562936): NEDD8-conjugating enzyme Ubc12 [K10579; EC 2.3.2.34]
  Fbxo4 (110563143): F-box only protein 4 [K10291]
  Mid1 (110563993): E3 ubiquitin-protein ligase Midline-1 isoform X1 [K08285; EC 2.3.2.27]
  Ube2o (110564672): (E3-independent) E2 ubiquitin-conjugating enzyme isoform X1 [K10581; EC 2.3.2.24]
  Ube3c (110564745): ubiquitin-protein ligase E3C isoform X1 [K10589; EC 2.3.2.26]
  Pias2 (110564806): E3 SUMO-protein ligase PIAS2 isoform X2 [K16063; EC 2.3.2.-]
  Uba7 (110564958): ubiquitin-like modifier-activating enzyme 7 isoform X2 [K10698; EC 6.2.1.45]
  Wwp1 (110565189): NEDD4-like E3 ubiquitin-protein ligase WWP1 isoform X1 [K05633; EC 2.3.2.26]
  Uba6 (110565429): ubiquitin-like modifier-activating enzyme 6 isoform X1 [K10699; EC 6.2.1.45]
  Huwe1 (110565890): E3 ubiquitin-protein ligase HUWE1 isoform X1 [K10592; EC 2.3.2.26]
  Skp2 (110566051): S-phase kinase-associated protein 2 isoform X1 [K03875]
  132649061: ubiquitin-ribosomal protein eS31 fusion protein [K02977]
  132651891: ubiquitin-like modifier-activating enzyme 1 Y [K03178; EC 6.2.1.45]
  132651912: ubiquitin-like modifier-activating enzyme 1 Y [K03178; EC 6.2.1.45]
  132651914: ubiquitin-like modifier-activating enzyme 1 Y [K03178; EC 6.2.1.45]
  132651915: ubiquitin-like modifier-activating enzyme 1 Y [K03178; EC 6.2.1.45]
  132651916: ubiquitin-like modifier-activating enzyme 1 Y [K03178; EC 6.2.1.45]
  132651917: ubiquitin-like modifier-activating enzyme 1 Y [K03178; EC 6.2.1.45]
  Ube2w (132654751): ubiquitin-conjugating enzyme E2 W isoform X1 [K10688; EC 2.3.2.23, 2.3.2.25]
  132657109: ubiquitin-conjugating enzyme E2 L3-like [K04552; EC 2.3.2.23]

This pathway is Ubiquitin mediated proteolysis - Meriones unguiculatus (Mongolian gerbil).
KEGG pathway mun04120
Class: Genetic Information Processing > Folding, sorting and degradation

Protein ubiquitination plays an important role in eukaryotic cellular processes. It mainly functions as a signal for 26S proteasome dependent protein degradation. The addition of ubiquitin to proteins being degraded is performed by a reaction cascade consisting of three enzymes, named E1 (ubiquitin activating enzyme), E2 (ubiquitin conjugating enzyme), and E3 (ubiquitin ligase). Each E3 has specificity to its substrate, or proteins to be targeted by ubiquitination. Many E3s are discovered in eukaryotes and they are classified into four types: HECT type, U-box type, single RING-finger type, and multi-subunit RING-finger type. Multi-subunit RING-finger E3s are exemplified by cullin-Rbx E3s and APC/C. They consist of a RING-finger-containing subunit (RBX1 or RBX2) that functions to bind E2s, a scaffold-like cullin molecule, adaptor proteins, and a target recognizing subunit that binds substrates.

Related pathways:
  Proteasome
